Amino acid metabolism > degradation > aromatic amino acid
Brachypodium distachyon, MapMan bin assignment (PLAZA 5.0)

Identifier: 4.2.8
Parent bin: Amino acid metabolism > degradation
Child terms with annotated genes: Amino acid metabolism > degradation > aromatic amino acid > aromatic-amino-acid aminotransferase (1); Amino acid metabolism > degradation > aromatic amino acid > aromatic amino acid decarboxylase (11); Amino acid metabolism > degradation > aromatic amino acid > tyrosine (11)

Amino acid metabolism > degradation > aromatic amino acid > aromatic-amino-acid aminotransferase (1):
- LOC100840219 (aromatic aminotransferase ISS1)

Amino acid metabolism > degradation > aromatic amino acid > aromatic amino acid decarboxylase (11):
LOC100822828 LOC100832473 LOC100832786 LOC100833161 LOC100833411 LOC100833475 LOC100833712 LOC100834471 LOC100839095 LOC100840315 LOC112271623

Amino acid metabolism > degradation > aromatic amino acid > tyrosine (11):
- Bradi1g52292
- LOC100821634 (glutathione S-transferase zeta class)
- LOC100822209 (nicotianamine aminotransferase A)
- LOC100825535 (nicotianamine aminotransferase A)
- LOC100832817 (glutathione S-transferase)
- LOC100833443 (glutathione S-transferase)
- LOC100841166 (nicotianamine aminotransferase A)
- LOC100831451 (nicotianamine aminotransferase A)
- LOC100826040 (fumarylacetoacetase)
- LOC100828620 (probable aminotransferase TAT2)
- Bradi4g40177
